One subsystem of AGORA2 Collinsella aerofaciens ERR2230102, a genome-scale metabolic model of Collinsella aerofaciens ERR2230102, version 2.01: 7 reactions and 1 gene.

reaction | equation | compartment | EC | gene rule | PMID
Ferrochelatase, Cytosol | Fe2+ + Protoporphyrin → 2 H+ + Protoheme | cytosol | - | - | -
glutamate-1-semialdehyde aminotransferase | L-Glutamate 1-semialdehyde ⇌ 5-Amino-4-oxopentanoate | cytosol | 5.4.3.8 | - | -
Porphobilinogen Synthase | 2 5-Amino-4-oxopentanoate → 2 H2O + H+ + Porphobilinogen | cytosol | 4.2.1.24 | - | -
Hydroxymethylbilane Synthase | H2O + 4 Porphobilinogen → Hydroxymethylbilane + 4 Ammonium | cytosol | 2.5.1.61, 4.3.1.8 | - | -
Uroporphyrinogen-Iii Synthase | Hydroxymethylbilane → H2O + Uroporphyrinogen III | cytosol | 4.2.1.75 | - | -
Uroporphyrinogen Decarboxylase (Uroporphyrinogen Iii) | 4 H+ + Uroporphyrinogen III → 4 CO2 + Coproporphyrinogen III | cytosol | 4.1.1.37 | - | -
Coproporphyrinogen Oxidase (O2 Required) | Coproporphyrinogen III + 2 H+ + O2 → 2 CO2 + 2 H2O + Protoporphyrinogen IX | cytosol | 1.3.3.3 | ERR2230102.contigs.RAST.CDS.1328 | -

Subsystem: Heme synthesis